AGORA2 Parabacteroides goldsteinii CL02T12C30: Phenylalanine metabolism
Organism: Parabacteroides goldsteinii CL02T12C30
17 reactions and 23 genes.
Reactions are grouped by the subsystem they have in other AGORA2 strains.

reaction | equation | compartment | EC | gene rule | PMID
DDPA: 3-deoxy-D-arabino-heptulosonate 7-phosphate synthetase | D-Erythrose 4-phosphate + H2O + Phosphoenolpyruvate => 2-Dehydro-3-deoxy-D-arabino-heptonate 7-phosphate + phosphate | cytoplasm | 4.1.2.15 | HMPREF1076_RS23520 and unknown genes | -
DHQS: 3-dehydroquinate synthase | 2-Dehydro-3-deoxy-D-arabino-heptonate 7-phosphate => 3-Dehydroquinate + phosphate | cytoplasm | 4.2.3.4 | HMPREF1076_RS01660 or WP_009859807.1 | -
DHQTi: 3-dehydroquinate dehydratase, irreversible | 3-Dehydroquinate => 3-Dehydroshikimate + H2O | cytoplasm | 4.2.1.10 | HMPREF1076_RS02840 or aroQ | -
SHK3Dr: shikimate dehydrogenase | 3-Dehydroshikimate + H+ + NADPH <=> NADP+ + Shikimate | cytoplasm | 1.1.1.25 | HMPREF1076_RS09850 or K6V26_RS02525 | -
SHKK: shikimate kinase | ATP + Shikimate => ADP + H+ + Shikimate 5-phosphate | cytoplasm | 2.7.1.71 | 999418.3.1253_1.peg | -
PSCVT: 3-phosphoshikimate 1-carboxyvinyltransferase | Phosphoenolpyruvate + Shikimate 5-phosphate <=> 5-O-(1-Carboxyvinyl)-3-phosphoshikimate + phosphate | cytoplasm | 2.5.1.19 | 999418.3.638.peg | -
CHORS: chorismate synthase | 5-O-(1-Carboxyvinyl)-3-phosphoshikimate => chorismate + phosphate | cytoplasm | 4.2.3.5 | 999418.3.2509_9.peg | -
CHORM: chorismate mutase | chorismate => Prephenate | cytoplasm | 5.4.99.5 | 999418.3.4820_10.peg | -
LARGNAT: L-arogenate:2-oxoglutarate aminotransferase | L-Arogenate + Oxaloacetate <=> L-aspartate + Prephenate | cytoplasm | 2.6.1.57 | 999418.3.2035_21.peg or 999418.3.2989_21.peg or 999418.3.3916_20.peg or 999418.3.4819_16_21.peg or 999418.3.4819_16_21.peg or 999418.3.4936_21.peg or 999418.3.5363_21.peg | -
PPNDH: prephenate dehydratase | H+ + Prephenate => CO2 + H2O + keto-phenylpyruvate | cytoplasm | 4.2.1.51 | 999418.3.4818_13.peg | -
PHETA1: Phenylalanine Transaminase | 2-Oxoglutarate + L-phenylalanine <=> L-glutamate + keto-phenylpyruvate | cytoplasm | 2.6.1.1, 2.6.1.42, 2.6.1.5, 2.6.1.57, 2.6.1.58, 2.6.1.9 | 999418.3.2035_21.peg or 999418.3.2989_21.peg or 999418.3.3916_20.peg or 999418.3.4819_16_21.peg or 999418.3.4819_16_21.peg or 999418.3.4936_21.peg or 999418.3.5363_21.peg | -
DHPHEOGAT: 3,4-Dihydroxy-L-phenylalanine:2-oxoglutarate aminotransferase | 2 L-dopa + 2 2-Oxoglutarate <=> 2 3-(4-hydroxyphenyl)pyruvate + 2 L-glutamate + O2 | cytoplasm | - | WP_007652645.1 | -
PHPDC: Phenylpyruvate decarboxylase | H+ + keto-phenylpyruvate => CO2 + phenylacetaldehyde | cytoplasm | - | WP_007653544.1 | -
HKNDDH: 2-hydroxy-6-ketonona-2,4-dienedioic acid hydrolase | H2O + 2-Hydroxy-6-oxonona-2,4-diene-1,9-dioate => H+ + 2-Oxopent-4-enoate + Succinate | cytoplasm | 3.7.1.- | HMPREF1076_RS09440 | -
HKNTDH: 2-hydroxy-6-ketononotrienedioate hydrolase | H2O + 2-hydroxy-6-ketononatrienedioate => Fumarate + H+ + 2-Oxopent-4-enoate | cytoplasm | 3.7.1.14 | HMPREF1076_RS09440 | -
PADCL: phenylacrylic acid decarboxylase | trans-4-coumarate + H+ <=> 4-Vinylphenol + CO2 | cytoplasm | - | WP_007653544.1 | -
PhAL: L-Phenylalanine ammonia-lyase | L-phenylalanine <=> trans-Cinnamate + Ammonium | cytoplasm | - | WP_007655112.1 or HMPREF1076_RS13990 | -